L-proline biosynthesis in Vreelandella rituensis

Class: Amino-acid biosynthesis. Proteins placed by automatic annotation (unreviewed entries).

Sub-pathway: L-glutamate 5-semialdehyde from L-glutamate
Step 1 of 2: glutamate 5-kinase (EC 2.7.2.11). Genes: proB (DU506_11910, A0A368U5J9)
  L-glutamate + ATP = L-glutamyl 5-phosphate + ADP [RHEA:14877]
Step 2 of 2: glutamate-5-semialdehyde dehydrogenase (EC 1.2.1.41). Genes: proA (DU506_14020, A0A368TVS8)
  L-glutamate 5-semialdehyde + phosphate + NADP(+) = L-glutamyl 5-phosphate + NADPH + H(+) [RHEA:19541]

Sub-pathway: L-proline from L-glutamate 5-semialdehyde
Step 1 of 1: pyrroline-5-carboxylate reductase (EC 1.5.1.2). Genes: proC (DU506_09935, A0A368U3P2)
  L-proline + NADP(+) = (S)-1-pyrroline-5-carboxylate + NADPH + 2 H(+) [RHEA:14109]
  L-proline + NAD(+) = (S)-1-pyrroline-5-carboxylate + NADH + 2 H(+) [RHEA:14105]
